Aminoacyl-tRNA biosynthesis in unclassified Prevotellaceae (metagenomic species pangenome msp_1834)
Subsystem of Gut microbiome atlas model msp_1834, a genome-scale metabolic model of unclassified Prevotellaceae (metagenomic species pangenome msp_1834). It holds 18 reactions.
The model file names no subsystems; reactions are grouped by the subsystem or pathway that their identifiers have in BiGG, VMH, KEGG or MetaCyc, so a group may be only a fragment of its pathway.

- ATP + H+ + L-Tyrosine + tRNA(Tyr) -> PPi + AMP + L-Tyrosyl-tRNA(Tyr) in the cytosol. L-Tyrosine:tRNA(Tyr) ligase (AMP-forming) (EC 6.1.1.1), no gene assigned.
- ATP + L-Alanine + H+ + tRNA(Ala) -> PPi + AMP + L-Alanyl-tRNA in the cytosol. L-Alanine:tRNA(Ala) ligase (AMP-forming) (EC 6.1.1.7), no gene assigned.
- ATP + L-Arginine + H+ + tRNA(Arg) -> PPi + AMP + L-Arginyl-tRNA in the cytosol. L-Arginine:tRNA(Arg) ligase (AMP-forming) (EC 6.1.1.19), no gene assigned.
- ATP + H+ + L-Asparagine + tRNA(Asn) -> PPi + AMP + Asn-tRNA(Asn) in the cytosol. L-Asparagine:tRNA(Asn) ligase (AMP-forming) (EC 6.1.1.22), no gene assigned.
- ATP + H+ + L-Cysteine + tRNA(Cys) -> PPi + AMP + L-Cysteinyl-tRNA(Cys) in the cytosol. L-Cysteine:tRNA(Cys) ligase (AMP-forming) (EC 6.1.1.16), no gene assigned.
- ATP + L-Glutamine + H+ + tRNA(Gln) -> PPi + AMP + Gln-tRNA(Gln) in the cytosol. L-Glutamine:tRNA(Gln) ligase (AMP-forming) (EC 6.1.1.18), no gene assigned.
- ATP + Glycine + H+ + tRNA(Gly) -> PPi + AMP + Glycyl-tRNA(Gly) in the cytosol. Glycine:tRNA(Gly) ligase (AMP-forming) (EC 6.1.1.14), no gene assigned.
- ATP + H+ + L-Histidine + tRNA(His) -> PPi + AMP + L-Histidyl-tRNA(His) in the cytosol. L-Histidine:tRNA(His) ligase (AMP-forming) (EC 6.1.1.21), no gene assigned.
- ATP + H+ + L-Isoleucine + tRNA(Ile) -> PPi + AMP + L-Isoleucyl-tRNA(Ile) in the cytosol. L-Isoleucine:tRNA(Ile) ligase (AMP-forming) (EC 6.1.1.5), no gene assigned.
- ATP + H+ + L-Leucine + tRNA(Leu) -> PPi + AMP + L-Leucyl-tRNA in the cytosol. L-Leucine:tRNA(Leu) ligase (AMP-forming) (EC 6.1.1.4), no gene assigned.
- ATP + L-Methionine + H+ + tRNA(Met) -> PPi + AMP + L-Methionyl-tRNA in the cytosol. L-Methionine:tRNAMet ligase (AMP-forming) (EC 6.1.1.10), no gene assigned.
- ATP + L-Phenylalanine + H+ + tRNA(Phe) -> PPi + AMP + L-Phenylalanyl-tRNA(Phe) in the cytosol. L-Phenylalanine:tRNA(Ala) ligase (AMP-forming) (EC 6.1.1.20), no gene assigned.
- ATP + H+ + L-Proline + tRNA(Pro) -> PPi + AMP + L-Prolyl-tRNA(Pro) in the cytosol. L-Proline:tRNA(Pro) ligase (AMP-forming) (EC 6.1.1.15), no gene assigned.
- ATP + L-Serine + tRNA(Ser) -> PPi + AMP + L-Seryl-tRNA(Ser) in the cytosol. L-Serine:tRNA(Ser) ligase (AMP-forming) (EC 6.1.1.11), no gene assigned.
- ATP + L-Threonine + tRNA(Thr) -> PPi + AMP + L-Threonyl-tRNA(Thr) in the cytosol. L-Threonine:tRNA(Thr) ligase (AMP-forming) (EC 6.1.1.3), no gene assigned.
- ATP + L-Tryptophan + H+ + tRNA(Trp) -> PPi + AMP + L-Tryptophanyl-tRNA(Trp) in the cytosol. L-Tryptophan -tRNA(Trp) ligase (AMP-forming) (EC 6.1.1.2), no gene assigned.
- ATP + H+ + L-Valine + tRNA(Val) -> PPi + AMP + L-Valyl-tRNA(Val) in the cytosol. L-Valine:tRNAVal ligase (AMP-forming) (EC 6.1.1.9), no gene assigned.
- ATP + L-Aspartate + H+ + tRNA(Asp) -> PPi + AMP + L-Aspartyl-tRNA(Asp) in the cytosol. L-Aspartate:tRNA(Asp) ligase (AMP-forming) (EC 6.1.1.12, 6.1.1.23), no gene assigned.